Pathway: Purine metabolism - Plasmodium cynomolgi
KEGG pathway pcy00230
Organism: Plasmodium cynomolgi (Eukaryotes > Protists > Alveolates > Apicomplexans)
Derived from the reference map by orthology, which does not show that the pathway is active here.
Class: Metabolism > Nucleotide metabolism

## Adenine ribonucleotide biosynthesis, IMP => ADP,ATP (module M00049, complete in this genome)
1) IMP => N6-(1,2-Dicarboxyethyl)-AMP. GTP + IMP + L-Aspartate <=> GDP + Orthophosphate + N6-(1,2-Dicarboxyethyl)-AMP (R01135, EC 6.3.4.4). Catalysed by adenylosuccinate synthase: PCYB_112580.
2) N6-(1,2-Dicarboxyethyl)-AMP => AMP. N6-(1,2-Dicarboxyethyl)-AMP <=> Fumarate + AMP (R01083, EC 4.3.2.2). Catalysed by adenylosuccinate lyase: PCYB_042360.
3) AMP <=> ADP. ATP + AMP <=> 2 ADP (R00127, EC 2.7.4.3). Catalysed by adenylate kinase: PCYB_052490, PCYB_052870, PCYB_081850; adenylate kinase: PCYB_021350.
4) ADP <=> ATP. Reaction R00331. No gene is listed for this step.

## Guanine ribonucleotide biosynthesis, IMP => GDP,GTP (module M00050, partly present)
1) IMP => Xanthosine 5'-phosphate. IMP + NAD+ + H2O <=> Xanthosine 5'-phosphate + NADH + H+ (R01130, EC 1.1.1.205). Catalysed by IMP dehydrogenase: PCYB_072830.
2) Xanthosine 5'-phosphate => GMP. ATP + Xanthosine 5'-phosphate + Ammonia <=> AMP + Diphosphate + GMP (R01230, EC 6.3.5.2). Catalysed by GMP synthase (glutamine-hydrolysing): PCYB_082240. Alternatively: ATP + Xanthosine 5'-phosphate + L-Glutamine + H2O <=> AMP + Diphosphate + GMP + L-Glutamate (R01231, EC 6.3.5.2). Catalysed by GMP synthase (glutamine-hydrolysing): PCYB_082240.
3) GMP <=> GDP. ATP + GMP <=> ADP + GDP (R00332, EC 2.7.4.8). Catalysed by guanylate kinase: PCYB_073630.
4) GDP <=> GTP. Reaction R00330. No gene is listed for this step.

## Further reactions
- 1-(5'-Phosphoribosyl)-5-amino-4-(N-succinocarboxamide)-imidazole <=> 1-(5'-Phosphoribosyl)-5-amino-4-imidazolecarboxamide. 1-(5'-Phosphoribosyl)-5-amino-4-(N-succinocarboxamide)-imidazole <=> Fumarate + 1-(5'-Phosphoribosyl)-5-amino-4-imidazolecarboxamide (R04559, EC 4.3.2.2). Catalysed by adenylosuccinate lyase: PCYB_042360.
- AMP => IMP. AMP + H2O <=> IMP + Ammonia (R00181, EC 3.5.4.6). Catalysed by AMP deaminase: PCYB_123310.
- IMP => Inosine. IMP + H2O <=> Inosine + Orthophosphate (R01126, EC 3.1.3.99, 3.1.3.-). Catalysed by IMP and pyridine-specific 5'-nucleotidase: PCYB_131470.
- Adenosine => Inosine. Adenosine + H2O <=> Inosine + Ammonia (R01560, EC 3.5.4.4). Catalysed by adenosine deaminase: PCYB_062380.
- Allantoate <=> Urea. Allantoate + H2O <=> (S)-Ureidoglycolate + Urea (R02422, EC 3.5.3.4). Catalysed by allantoicase: PCYB_127460.
- D-Ribose 5-phosphate => 5-Phospho-alpha-D-ribose 1-diphosphate. ATP + D-Ribose 5-phosphate <=> AMP + 5-Phospho-alpha-D-ribose 1-diphosphate (R01049, EC 2.7.6.1). Catalysed by ribose-phosphate pyrophosphokinase: PCYB_123480, PCYB_123770.
- Hypoxanthine => IMP. IMP + Diphosphate <=> Hypoxanthine + 5-Phospho-alpha-D-ribose 1-diphosphate (R01132, EC 2.4.2.8). Catalysed by hypoxanthine phosphoribosyltransferase: PCYB_082220.
- dAMP <=> dADP. ATP + dAMP <=> ADP + dADP (R01547, EC 2.7.4.3). Catalysed by adenylate kinase: PCYB_052490, PCYB_052870, PCYB_081850; adenylate kinase: PCYB_021350.
- Deoxyadenosine => Deoxyinosine. Deoxyadenosine + H2O <=> Deoxyinosine + Ammonia (R02556, EC 3.5.4.4). Catalysed by adenosine deaminase: PCYB_062380.
- Xanthine => Xanthosine 5'-phosphate. Xanthosine 5'-phosphate + Diphosphate <=> Xanthine + 5-Phospho-alpha-D-ribose 1-diphosphate (R02142, EC 2.4.2.8). Catalysed by hypoxanthine phosphoribosyltransferase: PCYB_082220.
- ADP => dADP. dADP + Thioredoxin disulfide + H2O <=> Thioredoxin + ADP (R02017, EC 1.17.4.1). Catalysed by ribonucleoside-diphosphate reductase subunit M1: PCYB_132180; ribonucleoside-diphosphate reductase subunit M2: PCYB_135090.
- P1,P4-Bis(5'-adenosyl)tetraphosphate => ATP. P1,P4-Bis(5'-adenosyl)tetraphosphate + H2O <=> ATP + AMP (R00184, EC 3.6.1.17). Catalysed by bis(5'-nucleosidyl)-tetraphosphatase: PCYB_102120.
- 3',5'-Cyclic AMP => AMP. 3',5'-Cyclic AMP + H2O <=> AMP (R00191, EC 3.1.4.17, 3.1.4.53). Catalysed by 3',5'-cyclic-nucleotide phosphodiesterase: PCYB_124450, PCYB_131810, PCYB_143060; cAMP-specific phosphodiesterase 4: PCYB_143070.
- Guanine => GMP. GMP + Diphosphate <=> Guanine + 5-Phospho-alpha-D-ribose 1-diphosphate (R01229, EC 2.4.2.8). Catalysed by hypoxanthine phosphoribosyltransferase: PCYB_082220.
- GDP => dGDP. dGDP + Thioredoxin disulfide + H2O <=> GDP + Thioredoxin (R02019, EC 1.17.4.1). Catalysed by ribonucleoside-diphosphate reductase subunit M1: PCYB_132180; ribonucleoside-diphosphate reductase subunit M2: PCYB_135090.
- dGTP => dGMP. dGTP + H2O <=> dGMP + Diphosphate (R01855, EC 3.6.1.-). Catalysed by XTP/dITP diphosphohydrolase: PCYB_032480.
- dGMP <=> dGDP. ATP + dGMP <=> ADP + dGDP (R02090, EC 2.7.4.8). Catalysed by guanylate kinase: PCYB_073630.
- N6-Succino-2-amino-2'-deoxyadenylate => dZMP. N6-Succino-2-amino-2'-deoxyadenylate <=> dZMP + Fumarate (R12851, EC 4.3.2.2). Catalysed by adenylosuccinate lyase: PCYB_042360.
- dZMP => dZDP. dZMP + ATP <=> dZDP + ADP (R12852, EC 2.7.4.8). Catalysed by guanylate kinase: PCYB_073630.
- Guanosine 3'-diphosphate 5'-triphosphate <=> Guanosine 3',5'-bis(diphosphate). Guanosine 3'-diphosphate 5'-triphosphate + H2O <=> Guanosine 3',5'-bis(diphosphate) + Orthophosphate (R03409, EC 3.6.1.11). Catalysed by exopolyphosphatase: PCYB_135430.
- GTP => 3',5'-Cyclic GMP. GTP <=> 3',5'-Cyclic GMP + Diphosphate (R00434, EC 4.6.1.2). Catalysed by guanylate cyclase, other: PCYB_112010.
- 3',5'-Cyclic GMP => GMP. 3',5'-Cyclic GMP + H2O <=> GMP (R01234, EC 3.1.4.17). Catalysed by 3',5'-cyclic-nucleotide phosphodiesterase: PCYB_124450, PCYB_131810, PCYB_143060.
- GTP => P1,P4-Bis(5'-guanosyl) tetraphosphate. P1,P4-Bis(5'-guanosyl) tetraphosphate + H2O <=> GTP + GMP (R01232, EC 3.6.1.17). Catalysed by bis(5'-nucleosidyl)-tetraphosphatase: PCYB_102120.
- P1,P3-Bis(5'-adenosyl) triphosphate => ADP. P1,P3-Bis(5'-adenosyl) triphosphate + H2O <=> ADP + AMP (R00187, EC 3.6.1.29). Catalysed by bis(5'-adenosyl)-triphosphatase: PCYB_132210.
- ITP => IMP. ITP + H2O <=> IMP + Diphosphate (R00720, EC 3.6.1.66). Catalysed by XTP/dITP diphosphohydrolase: PCYB_032480.
- alpha-D-Ribose 1-phosphate <=> D-Ribose 5-phosphate (R01057, EC 5.4.2.2). Catalysed by phosphoglucomutase: PCYB_082230.
- P1,P4-Bis(5'-xanthosyl) tetraphosphate => XTP. P1,P4-Bis(5'-xanthosyl) tetraphosphate + H2O <=> XTP + Xanthosine 5'-phosphate (R02805, EC 3.6.1.17). Catalysed by bis(5'-nucleosidyl)-tetraphosphatase: PCYB_102120.
- XTP => Xanthosine 5'-phosphate. XTP + H2O <=> Xanthosine 5'-phosphate + Diphosphate (R02720, EC 3.6.1.66). Catalysed by XTP/dITP diphosphohydrolase: PCYB_032480.
- dITP => 2'-Deoxyinosine 5'-phosphate. dITP + H2O <=> 2'-Deoxyinosine 5'-phosphate + Diphosphate (R03531, EC 3.6.1.66). Catalysed by XTP/dITP diphosphohydrolase: PCYB_032480.

## Other genes on the map
- PCYB_111400: nucleoside diphosphate kinase

## Modules complete in this genome
- Adenine ribonucleotide biosynthesis, IMP => ADP,ATP (M00049)
- PRPP biosynthesis, ribose-5P => PRPP (M00005)
